Phytohormone action > signalling peptides
Brassica oleracea, MapMan bin assignment (PLAZA 5.0)

Identifier: 11.10
Parent bin: Phytohormone action
Child terms with annotated genes: Phytohormone action > signalling peptides > NCRP (non-cysteine-rich-peptide) category (223); Phytohormone action > signalling peptides > CRP (cysteine-rich-peptide) category (134)

Phytohormone action > signalling peptides > NCRP (non-cysteine-rich-peptide) category (223):
BolC1t00176H, BolC1t00177H, BolC1t00313H, BolC1t00407H, BolC1t00849H, BolC1t01062H, BolC1t01066H, BolC1t01220H, BolC1t01377H, BolC1t01957H, BolC1t02182H, BolC1t02567H, BolC1t02907H, BolC1t02995H, BolC1t03395H, BolC1t03465H, BolC1t03923H, BolC1t03961H, BolC1t04407H, BolC1t04514H, BolC1t04532H, BolC1t04969H, BolC2t06031H, BolC2t06055H, BolC2t06369H,
BolC2t06528H, BolC2t06734H, BolC2t07344H, BolC2t07675H, BolC2t07919H, BolC2t08597H, BolC2t08773H, BolC2t09124H, BolC2t10558H, BolC2t11039H, BolC2t11115H, BolC2t11265H, BolC2t11277H, BolC2t11312H, BolC2t11328H, BolC2t11660H, BolC2t12158H, BolC2t12422H, BolC2t12500H, BolC2t12536H, BolC2t12537H, BolC2t12539H, BolC3t13005H, BolC3t13145H, BolC3t13176H,
BolC3t13372H, BolC3t14404H, BolC3t14429H, BolC3t14683H, BolC3t14783H, BolC3t16264H, BolC3t16276H, BolC3t16958H, BolC3t17243H, BolC3t17265H, BolC3t17714H, BolC3t18241H, BolC3t18384H, BolC3t18398H, BolC3t18411H, BolC3t19527H, BolC3t19764H, BolC3t19790H, BolC3t19830H, BolC3t20194H, BolC3t20197H, BolC3t20390H, BolC3t20851H, BolC3t21494H, BolC4t22402H,
BolC4t22690H, BolC4t22897H, BolC4t22974H, BolC4t23473H, BolC4t23990H, BolC4t24755H, BolC4t25114H, BolC4t25334H, BolC4t26796H, BolC4t26842H, BolC4t26844H, BolC4t27188H, BolC4t27485H, BolC4t27531H, BolC4t27532H, BolC4t27533H, BolC4t27885H, BolC4t27927H, BolC4t28054H, BolC4t28246H, BolC5t29107H, BolC5t29225H, BolC5t29566H, BolC5t29757H, BolC5t29885H,
BolC5t29895H, BolC5t30233H, BolC5t31179H, BolC5t31237H, BolC5t31461H, BolC5t31533H, BolC5t31939H, BolC5t32165H, BolC5t32310H, BolC5t32512H, BolC5t32528H, BolC5t32576H, BolC5t33413H, BolC5t33977H, BolC5t35096H, BolC6t35320H, BolC6t35517H, BolC6t36025H, BolC6t36382H, BolC6t38027H, BolC6t38294H, BolC6t38297H, BolC6t38542H, BolC6t38611H, BolC6t39135H,
BolC6t39313H, BolC6t39316H, BolC6t39384H, BolC6t39557H, BolC6t39682H, BolC6t39771H, BolC6t39843H, BolC6t40135H, BolC7t40803H, BolC7t41602H, BolC7t41808H, BolC7t41811H, BolC7t41854H, BolC7t42128H, BolC7t42193H, BolC7t42202H, BolC7t42373H, BolC7t42381H, BolC7t42463H, BolC7t43022H, BolC7t43023H, BolC7t43025H, BolC7t43026H, BolC7t43293H, BolC7t43746H,
BolC7t43819H, BolC7t43981H, BolC7t43983H, BolC7t43991H, BolC7t44027H, BolC7t44264H, BolC7t44939H, BolC7t45042H, BolC7t45319H, BolC7t45477H, BolC7t45478H, BolC7t46101H, BolC7t46496H, BolC7t46560H, BolC7t46647H, BolC7t46648H, BolC7t46675H, BolC8t47188H, BolC8t47255H, BolC8t47464H, BolC8t47467H, BolC8t47477H, BolC8t47478H, BolC8t47504H, BolC8t47667H,
BolC8t47941H, BolC8t48128H, BolC8t48377H, BolC8t48761H, BolC8t48964H, BolC8t49226H, BolC8t49391H, BolC8t49404H, BolC8t49547H, BolC8t50097H, BolC8t50454H, BolC8t50708H, BolC8t51359H, BolC8t51559H, BolC8t51568H, BolC8t51588H, BolC8t51964H, BolC8t52119H, BolC8t52184H, BolC8t52453H, BolC8t52582H, BolC9t53314H, BolC9t53430H, BolC9t53689H, BolC9t53903H,
BolC9t53962H, BolC9t54040H, BolC9t54042H, BolC9t54657H, BolC9t54785H, BolC9t55457H, BolC9t55883H, BolC9t55988H, BolC9t56022H, BolC9t56061H, BolC9t56362H, BolC9t56733H, BolC9t57272H, BolC9t57563H, BolC9t58054H, BolC9t58947H, BolC9t58980H, BolC9t59247H, BolC9t59533H, BolC9t59684H, BolC9t60018H, BolC9t60056H, BolC9t60183H

Phytohormone action > signalling peptides > CRP (cysteine-rich-peptide) category (134):
BolC1t00040H BolC1t00050H BolC1t00136H BolC1t02239H BolC1t02423H BolC1t02778H BolC1t02833H BolC1t03284H BolC1t03807H BolC1t03808H BolC1t03935H BolC1t04100H BolC1t04429H BolC1t05019H BolC1t05418H BolC1t05693H BolC2t06401H BolC2t06606H BolC2t06694H BolC2t07660H BolC2t07743H BolC2t08092H BolC2t08962H BolC2t09332H BolC2t09419H
BolC2t09767H BolC2t09799H BolC2t11837H BolC2t12322H BolC2t12525H BolC3t13283H BolC3t13301H BolC3t13788H BolC3t14029H BolC3t14032H BolC3t14083H BolC3t14129H BolC3t14379H BolC3t14992H BolC3t14999H BolC3t15612H BolC3t15772H BolC3t16435H BolC3t16929H BolC3t17114H BolC3t17913H BolC3t18722H BolC3t19319H BolC3t19750H BolC3t20018H
BolC3t20145H BolC4t22024H BolC4t23109H BolC4t25761H BolC4t26134H BolC4t26135H BolC4t26662H BolC4t26835H BolC4t26839H BolC4t27438H BolC4t27801H BolC5t28935H BolC5t29638H BolC5t29869H BolC5t30875H BolC5t31027H BolC5t31427H BolC5t31693H BolC5t33726H BolC5t34451H BolC5t34832H BolC6t35704H BolC6t35710H BolC6t35961H BolC6t36304H
BolC6t38059H BolC6t38309H BolC6t38367H BolC6t38433H BolC6t39644H BolC6t40009H BolC7t41541H BolC7t41833H BolC7t42221H BolC7t42989H BolC7t44554H BolC7t44901H BolC7t45154H BolC7t45267H BolC7t45509H BolC7t45511H BolC7t45981H BolC7t46732H BolC7t46747H BolC8t46833H BolC8t47599H BolC8t47738H BolC8t48087H BolC8t49017H BolC8t50291H
BolC8t50315H BolC8t51393H BolC8t51571H BolC8t51684H BolC8t51759H BolC8t51881H BolC8t52316H BolC8t52319H BolC8t52321H BolC9t53514H BolC9t53685H BolC9t53687H BolC9t53728H BolC9t53910H BolC9t54016H BolC9t54154H BolC9t54335H BolC9t54947H BolC9t54948H BolC9t54949H BolC9t54950H BolC9t54951H BolC9t54952H BolC9t54953H BolC9t54955H
BolC9t57343H BolC9t57436H BolC9t57589H BolC9t57592H BolC9t58084H BolC9t58105H BolC9t59481H BolC9t59673H BolC9t59898H
